Organism: Bondarzewia mesenterica. Proteins placed by automatic annotation (unreviewed entries).

Sub-pathway: CTP from cytidine
Step 1 of 3: uridine/cytidine kinase (EC 2.7.1.48). Genes: EW146_g696 (A0A4S4M8F4)
  uridine + ATP = UMP + ADP + H(+) [RHEA:16825]
  cytidine + ATP = CMP + ADP + H(+) [RHEA:24674]

Pathway: CTP biosynthesis via salvage pathway (pyrimidine metabolism) in Bondarzewia mesenterica.
